One subsystem of EMBL GEMs Kordiimonas lacus S3 22, a genome-scale metabolic model of Kordiimonas lacus S3 22: 3 reactions and 3 genes.
The model file names no subsystems; reactions are grouped by the subsystem or pathway that their identifiers have in BiGG, VMH, KEGG or MetaCyc, so a group may be only a fragment of its pathway.

- Choline + Nicotinamide adenine dinucleotide → Betaine aldehyde + H+ + Nicotinamide adenine dinucleotide - reduced in the cytosol. Choline dehydrogenase (EC 1.1.1.1), encoded by WP_068304778.1 or WP_068306806.1.
- D-Alanine + H2O + O2 → Hydrogen peroxide + Ammonium + Pyruvate in the cytosol. D amino acid oxidase (EC 1.4.3.3), encoded by WP_068302250.1.
- L-Alanine + Reduced glutathione → Cys-Gly + 5 L Glutamyl L alanine in the cytosol. G glutamyltransferase (EC 2.3.2.2), no gene assigned.

Subsystem: Other Amino Acid Metabolism